Organism: Schrenkiella parvula
Source: MapMan bin assignment (PLAZA 5.0)

E1 subcomplex (3):
Sp1g01190, Sp1g25980, Sp4g16860

Dihydrolipoamide acetyltransferase component E2 (2):
Sp1g29620, Sp2g15100

Dihydrolipoamide component E3 (2):
Sp3g15190, Sp7g14660

MapMan bin: Lipid metabolism > fatty acid biosynthesis > acetyl-CoA generation > plastidial pyruvate dehydrogenase complex
Identifier: 5.1.2.2
Parent bin: Lipid metabolism > fatty acid biosynthesis > acetyl-CoA generation
Child terms with annotated genes: Lipid metabolism > fatty acid biosynthesis > acetyl-CoA generation > plastidial pyruvate dehydrogenase complex > E1 pyruvate dehydrogenase subcomplex (3); Lipid metabolism > fatty acid biosynthesis > acetyl-CoA generation > plastidial pyruvate dehydrogenase complex > dihydrolipoamide acetyltransferase component E2 (2); Lipid metabolism > fatty acid biosynthesis > acetyl-CoA generation > plastidial pyruvate dehydrogenase complex > dihydrolipoamide dehydrogenase component E3 (2)
